# Taurine and hypotaurine metabolism - Corvus cornix (hooded crow)
KEGG pathway ccw00430
Organism: Corvus cornix (hooded crow) (Eukaryotes > Animals > Birds > Passeriformes)
Projected from a reference pathway through KEGG orthologs, so not all of it need apply to this organism.
Class: Metabolism > Metabolism of other amino acids

## Reactions
  L-Cysteine => 3-Sulfino-L-alanine. L-Cysteine + Oxygen <=> 3-Sulfino-L-alanine (R00893, EC 1.13.11.20). Catalysed by cysteine dioxygenase: CDO1 (104690494).
  L-Cysteate => Taurine. L-Cysteate <=> Taurine + CO2 (R01682, EC 4.1.1.15, 4.1.1.29). Catalysed by glutamate decarboxylase: GAD2 (104689235), GAD1 (104693887); sulfinoalanine decarboxylase / aspartate 1-decarboxylase: GADL1 (104689041).
  Taurine => 5-L-Glutamyl-taurine. (5-L-Glutamyl)-peptide + Taurine <=> Peptide + 5-L-Glutamyl-taurine (R01687, EC 2.3.2.2). Catalysed by gamma-glutamyltranspeptidase / glutathione hydrolase: GGT7 (104698048); gamma-glutamyltranspeptidase / glutathione hydrolase / leukotriene-C4 hydrolase: GGT1 (104688577), GGT5 (104688578).
  Taurine => Taurocholate. Choloyl-CoA + Taurine <=> CoA + Taurocholate (R03720, EC 2.3.1.65). Catalysed by bile acid-CoA:amino acid N-acyltransferase: 120410054.
  3-Sulfino-L-alanine => Hypotaurine. 3-Sulfino-L-alanine <=> Hypotaurine + CO2 (R02466, EC 4.1.1.15, 4.1.1.29). Catalysed by glutamate decarboxylase: GAD2, GAD1; sulfinoalanine decarboxylase / aspartate 1-decarboxylase: GADL1.
  Hypotaurine => Taurine. Hypotaurine + NADPH + H+ + Oxygen <=> Taurine + NADP+ + H2O (R12959, EC 1.8.1.-). Catalysed by dimethylaniline monooxygenase (N-oxide forming) / hypotaurine monooxygenase: 104695454, 104695441, 120410393.
  Cysteamine => Hypotaurine. Cysteamine + Oxygen <=> Hypotaurine (R02467, EC 1.13.11.19). Catalysed by cysteamine dioxygenase: ADO (120410198).
